Organism: Ehrlichia chaffeensis Arkansas, genome GCF_000013145.1 (Alphaproteobacteria); 2 of 6 orthologous groups of one pathway present.

- GlnA, Glutamine synthetase (COG0174; EC 6.3.1.2): ECH_RS00390 (WP_011452390.1, 470 aa), ECH_RS04025 (WP_006010677.1, 265 aa)
  L-glutamate + NH4(+) + ATP = L-glutamine + ADP + phosphate + H(+)
- GltD, NADPH-dependent glutamate synthase small chain (COG0493; EC 1.4.1.13): ECH_RS03225 (WP_011452807.1, 1132 aa)
  2 L-glutamate + NADP(+) = L-glutamine + 2-oxoglutarate + NADPH + H(+)
Not found in this genome: GdhA (COG0334), GltB1 (COG0067), GltB2 (COG0069), GltB3 (COG0070)

Pathway or system: Glutamine biosynthesis.
